EMBL GEMs Desulfomonile tiedjei DSM 6799: Tyrosine, Tryptophan, and Phenylalanine Metabolism
Organism: Desulfomonile tiedjei DSM 6799
22 reactions and 30 genes.
The model file names no subsystems; reactions are grouped by the subsystem or pathway that their identifiers have in BiGG, VMH, KEGG or MetaCyc, so a group may be only a fragment of its pathway.

- D-Erythrose 4-phosphate + H2O + Phosphoenolpyruvate -> 2-Dehydro-3-deoxy-D-arabino-heptonate 7-phosphate + Phosphate in the cytosol. 3-deoxy-D-arabino-heptulosonate 7-phosphate synthetase (EC 2.5.1.54), encoded by WP_014809187.1.
- 2-Dehydro-3-deoxy-D-arabino-heptonate 7-phosphate -> 3-Dehydroquinate + Phosphate in the cytosol. 3-dehydroquinate synthase (EC 4.2.3.4), encoded by WP_014809192.1.
- 3-Dehydroquinate -> 3-Dehydroshikimate + H2O in the cytosol. 3-dehydroquinate dehydratase, irreversible (EC 4.2.1.10), encoded by WP_041286020.1.
- 3-Dehydroshikimate + H+ + NADPH <-> NADP+ + Shikimate in the cytosol. Shikimate dehydrogenase (EC 1.1.1.282), encoded by WP_014809190.1.
- ATP + Shikimate -> ADP + H+ + Shikimate 5-phosphate in the cytosol. Shikimate kinase (EC 2.7.1.71), no gene assigned.
- Phosphoenolpyruvate + Shikimate 5-phosphate <-> 5-O-(1-Carboxyvinyl)-3-phosphoshikimate + Phosphate in the cytosol. 3-phosphoshikimate 1-carboxyvinyltransferase (EC 2.5.1.19), encoded by WP_014809189.1.
- 5-O-(1-Carboxyvinyl)-3-phosphoshikimate -> Chorismate + Phosphate in the cytosol. Chorismate synthase (EC 4.2.3.5), encoded by WP_014809191.1.
- Chorismate + L-Glutamine -> Anthranilate + L-Glutamate + H+ + Pyruvate in the cytosol. Anthranilate synthase (EC 4.1.3.27), encoded by WP_014811874.1 or (WP_014811873.1 and WP_014811874.1).
- Anthranilate + 5-Phospho-alpha-D-ribose 1-diphosphate -> Diphosphate + N-(5-Phospho-D-ribosyl)anthranilate in the cytosol. Anthranilate phosphoribosyltransferase (EC 2.4.2.18), encoded by WP_014808860.1 or WP_014811874.1 or WP_014811875.1.
- N-(5-Phospho-D-ribosyl)anthranilate -> 1-(2-Carboxyphenylamino)-1-deoxy-D-ribulose 5-phosphate in the cytosol. Phosphoribosylanthranilate isomerase (irreversible) (EC 5.3.1.24), encoded by WP_014811551.1 or WP_014811877.1.
- 1-(2-Carboxyphenylamino)-1-deoxy-D-ribulose 5-phosphate + H+ -> C'-(3-Indolyl)-glycerol 3-phosphate + CO2 + H2O in the cytosol. Indole-3-glycerol-phosphate synthase (EC 4.1.1.48), encoded by WP_014811876.1.
- C'-(3-Indolyl)-glycerol 3-phosphate + L-Serine -> Glyceraldehyde 3-phosphate + H2O + L-Tryptophan in the cytosol. Tryptophan synthase (indoleglycerol phosphate) (EC 4.2.1.20), encoded by (WP_014809130.1 and WP_014811879.1) or (WP_014811878.1 and WP_014811879.1).
- C'-(3-Indolyl)-glycerol 3-phosphate -> Glyceraldehyde 3-phosphate + Indole in the cytosol. Tryptophan synthase (indoleglycerol phosphate) (EC 4.2.1.20), encoded by WP_014811879.1.
- Indole + L-Serine -> H2O + L-Tryptophan in the cytosol. Tryptophan synthase (indole) (EC 4.2.1.20), encoded by WP_014809130.1 or WP_014811878.1.
- 2-Oxoglutarate + L-Phenylalanine <-> L-Glutamate + Phenylpyruvate in the cytosol. Phenylalanine transaminase (EC 2.6.1.9), encoded by WP_014809079.1 or WP_014810852.1 or WP_014811356.1 or WP_014811402.1.
- 2-Oxoglutarate + L-Tyrosine <-> 3-(4-Hydroxyphenyl)pyruvate + L-Glutamate in the cytosol. Tyrosine transaminase (EC 2.6.1.1, 2.6.1.5, 2.6.1.57), encoded by WP_014809079.1 or WP_014810852.1 or WP_014811356.1 or WP_014811402.1.
- 3-(4-Hydroxyphenyl)pyruvate + CoA + Ferredoxin (oxidized form 4:2) <-> CO2 + H+ + 4 Hydroxyphenylacetyl CoA C29H42N7O18P3S + Ferredoxin (reduced form 4:2) in the cytosol. Indolepyruvate ferredoxin oxidoreductase (hydroxyphenylpyvurate), encoded by (WP_014809296.1 and WP_014809297.1) or (WP_014811080.1 and WP_014811081.1) or (WP_014810839.1 and WP_014810840.1 and WP_014810841.1 and WP_014810842.1).
- CoA + Phenylpyruvate + Ferredoxin (oxidized form 4:2) <-> CO2 + H+ + Phenylacetyl-CoA + Ferredoxin (reduced form 4:2) in the cytosol. Indolepyruvate ferredoxin oxidoreductase (phenylpyvurate), encoded by (WP_014809296.1 and WP_014809297.1) or (WP_014811080.1 and WP_014811081.1) or (WP_014810839.1 and WP_014810840.1 and WP_014810841.1 and WP_014810842.1).
- CoA + Indolepyruvate + Ferredoxin (oxidized form 4:2) <-> CO2 + H+ + Ferredoxin (reduced form 4:2) + S-2-(indol-3-yl)acetyl-CoA in the cytosol. Indolepyruvate ferredoxin oxidoreductase, encoded by (WP_014809296.1 and WP_014809297.1) or (WP_014811080.1 and WP_014811081.1) or (WP_014810839.1 and WP_014810840.1 and WP_014810841.1 and WP_014810842.1).
- Chorismate -> Prephenate in the cytosol. Chorismate mutase (EC 5.4.99.5), encoded by WP_014809186.1.
- NAD+ + Prephenate -> 3-(4-Hydroxyphenyl)pyruvate + CO2 + NADH in the cytosol. Prephenate dehydrogenase (EC 1.3.1.12), encoded by WP_014809188.1 or WP_014809189.1.
- H+ + Prephenate -> CO2 + H2O + Phenylpyruvate in the cytosol. Prephenate dehydratase (EC 4.2.1.91), encoded by WP_014809186.1.

Genes: WP_014808860.1, WP_014811874.1, WP_014811875.1, WP_014811873.1, WP_014809186.1, WP_014809191.1, WP_014809187.1, WP_014809192.1, WP_041286020.1, WP_014811876.1, WP_014809296.1, WP_014809297.1, WP_014811080.1, WP_014811081.1, WP_014810839.1, WP_014810840.1, WP_014810841.1, WP_014810842.1, WP_014809079.1, WP_014810852.1, WP_014811356.1, WP_014811402.1, WP_014809188.1, WP_014809189.1, WP_014811551.1, WP_014811877.1, WP_014809190.1, WP_014809130.1, WP_014811879.1, WP_014811878.1